# Slc7a6
Organism: Rattus norvegicus (translated from human by orthology)
Evidence: text mining, prediction, high-throughput screens or automatic expansion of pathway diagrams; not curated as such by hand
Identifier: D3ZMM8
Protein name: Y+L amino acid transporter 2

Text-mined or predicted regulation:
- Transcription factors without a cited paper, each regulates transcription of Slc7a6: A0A8I5ZMQ8, E2f4, Egr1, Esr1, Ets1, Foxa1, Hnf4a, Spi1, Tfap2c, Tp53 [PAZAR, DoRothEA confidence D]; A6IXY6 [ENCODE-proximal]; A6KIC0, Hbp1, Kmt2a, Maf, Rara, Tgif2, Znf740 [ReMap, DoRothEA confidence D]